Protein biosynthesis > organelle machinery > mitochondrial ribosome > small ribosomal subunit proteome
Triticum dicoccoides, MapMan bin assignment (PLAZA 5.0)

Identifier: 17.7.1.2
Parent bin: Protein biosynthesis > organelle machinery > mitochondrial ribosome
Child terms with annotated genes: Protein biosynthesis > organelle machinery > mitochondrial ribosome > small ribosomal subunit proteome > component mtRPS2 (1); Protein biosynthesis > organelle machinery > mitochondrial ribosome > small ribosomal subunit proteome > component mtRPS12 (10); Protein biosynthesis > organelle machinery > mitochondrial ribosome > small ribosomal subunit proteome > component mtRPS13 or psRPS13 (4); Protein biosynthesis > organelle machinery > mitochondrial ribosome > small ribosomal subunit proteome > component mtRPS15 (1); Protein biosynthesis > organelle machinery > mitochondrial ribosome > small ribosomal subunit proteome > component mtRPS16 (3); Protein biosynthesis > organelle machinery > mitochondrial ribosome > small ribosomal subunit proteome > component mtRPS17 (4); Protein biosynthesis > organelle machinery > mitochondrial ribosome > small ribosomal subunit proteome > component mtRPS18 (4); Protein biosynthesis > organelle machinery > mitochondrial ribosome > small ribosomal subunit proteome > component mtRPS19 (15); Protein biosynthesis > organelle machinery > mitochondrial ribosome > small ribosomal subunit proteome > component mtRPS21 or psRPS21 (3); Protein biosynthesis > organelle machinery > mitochondrial ribosome > small ribosomal subunit proteome > component mtRPS3 (1); Protein biosynthesis > organelle machinery > mitochondrial ribosome > small ribosomal subunit proteome > component mtRPS5 (2); Protein biosynthesis > organelle machinery > mitochondrial ribosome > small ribosomal subunit proteome > component mtRPS6 (4); Protein biosynthesis > organelle machinery > mitochondrial ribosome > small ribosomal subunit proteome > component mtRPS7 (7); Protein biosynthesis > organelle machinery > mitochondrial ribosome > small ribosomal subunit proteome > component mtRPS9 (2); Protein biosynthesis > organelle machinery > mitochondrial ribosome > small ribosomal subunit proteome > component mtRPS10 (8); Protein biosynthesis > organelle machinery > mitochondrial ribosome > small ribosomal subunit proteome > component mtRPS11 (5)

Protein biosynthesis > organelle machinery > mitochondrial ribosome > small ribosomal subunit proteome > component mtRPS2 (1):
TRIDC2BG041060

Protein biosynthesis > organelle machinery > mitochondrial ribosome > small ribosomal subunit proteome > component mtRPS12 (10):
- TRIDC7BG024480
- LOC119301640 (ribosomal protein S12, mitochondrial-like)
- TRIDC4AG062600
- TRIDC4BG024190
- TRIDC5BG016040
- TRIDC3AG024100
- TRIDC1BG023440
- TRIDC7AG054030
- LOC119296882 (ribosomal protein S12, mitochondrial-like)
- LOC119281452 (ribosomal protein S12, mitochondrial-like)

Protein biosynthesis > organelle machinery > mitochondrial ribosome > small ribosomal subunit proteome > component mtRPS13 or psRPS13 (4):
LOC119334601, TRIDC4AG042390, TRIDC4AG067640, TRIDC4BG006590

Protein biosynthesis > organelle machinery > mitochondrial ribosome > small ribosomal subunit proteome > component mtRPS15 (1):
TRIDC6AG055070

Protein biosynthesis > organelle machinery > mitochondrial ribosome > small ribosomal subunit proteome > component mtRPS16 (3):
- LOC119302126 (30S ribosomal protein S16-2, chloroplastic/mitochondrial-like)
- TRIDC1BG061260
- LOC119310922 (30S ribosomal protein S16-2, chloroplastic/mitochondrial-like)

Protein biosynthesis > organelle machinery > mitochondrial ribosome > small ribosomal subunit proteome > component mtRPS17 (4):
LOC119307345, TRIDC3AG075320, LOC119278995, TRIDC5AG006680

Protein biosynthesis > organelle machinery > mitochondrial ribosome > small ribosomal subunit proteome > component mtRPS18 (4):
LOC119278207 LOC119342037 TRIDC1AG025770 TRIDC1BG031250

Protein biosynthesis > organelle machinery > mitochondrial ribosome > small ribosomal subunit proteome > component mtRPS19 (15):
LOC119278996 TRIDC3BG017110 TRIDC7AG059830 TRIDC4BG041940 TRIDC2AG040470 TRIDC1AG001130 TRIDC2BG031440 TRIDC6AG029490 TRIDC3AG040070 TRIDC3BG001740 TRIDC6BG057290 TRIDC3AG065520 TRIDC5AG060080 TRIDC5BG008350 TRIDC3AG075330

Protein biosynthesis > organelle machinery > mitochondrial ribosome > small ribosomal subunit proteome > component mtRPS21 or psRPS21 (3):
LOC119316546 LOC119323490 LOC119335267

Protein biosynthesis > organelle machinery > mitochondrial ribosome > small ribosomal subunit proteome > component mtRPS3 (1):
- TRIDC5BG081490

Protein biosynthesis > organelle machinery > mitochondrial ribosome > small ribosomal subunit proteome > component mtRPS5 (2):
- TRIDC7BG068970
- TRIDC7AG072890

Protein biosynthesis > organelle machinery > mitochondrial ribosome > small ribosomal subunit proteome > component mtRPS6 (4):
LOC119267589, LOC119275466, LOC119331341, LOC119338396

Protein biosynthesis > organelle machinery > mitochondrial ribosome > small ribosomal subunit proteome > component mtRPS7 (7):
LOC119337229 TRIDC5AG046800 LOC119280943 TRIDC4AG057060 LOC119273474 LOC119321988 LOC119282169

Protein biosynthesis > organelle machinery > mitochondrial ribosome > small ribosomal subunit proteome > component mtRPS9 (2):
- LOC119353492 (30S ribosomal protein S9, mitochondrial-like)
- TRIDC2BG019560

Protein biosynthesis > organelle machinery > mitochondrial ribosome > small ribosomal subunit proteome > component mtRPS10 (8):
- TRIDC3AG004830
- LOC119292356 (ribosomal protein S10, mitochondrial-like)
- TRIDC5AG025920
- LOC119274481 (ribosomal protein S10, mitochondrial-like)
- LOC119266792 (ribosomal protein S10, mitochondrial-like)
- LOC119349599 (ribosomal protein S10, mitochondrial-like)
- TRIDC5BG027070
- TRIDC3BG005580

Protein biosynthesis > organelle machinery > mitochondrial ribosome > small ribosomal subunit proteome > component mtRPS11 (5):
- TRIDC3BG079480
- TRIDC2BG070010
- TRIDC2AG080310
- LOC119356469 (uncharacterized LOC119356469)
- TRIDC2BG088430
